Pentose phosphate pathway in Escherichia coli 55989

Class: Carbohydrate degradation. Proteins placed by automatic annotation (unreviewed entries).

Sub-pathway: D-glyceraldehyde 3-phosphate and beta-D-fructose 6-phosphate from D-ribose 5-phosphate and D-xylulose 5-phosphate (non-oxidative stage)
Step 2 of 3: transaldolase (EC 2.2.1.2). Genes: talB (EC55989_0009, B7L4D3), talA (EC55989_2744, B7LCJ9)
  D-sedoheptulose 7-phosphate + D-glyceraldehyde 3-phosphate = D-erythrose 4-phosphate + beta-D-fructose 6-phosphate [RHEA:17053]

Sub-pathway: D-ribulose 5-phosphate from D-glucose 6-phosphate (oxidative stage)
Step 1 of 3: glucose-6-phosphate dehydrogenase (NADP(+)) (EC 1.1.1.49); glucose-6-phosphate dehydrogenase [NAD(P)(+)] (EC 1.1.1.363). Genes: zwf (EC55989_2030, B7L7Q5)
  D-glucose 6-phosphate + NADP(+) = 6-phospho-D-glucono-1,5-lactone + NADPH + H(+) [RHEA:15841]
Step 3 of 3: phosphogluconate dehydrogenase (NADP(+)-dependent, decarboxylating) (EC 1.1.1.44). Genes: gnd (EC55989_2288, B7L9Q6)
  6-phospho-D-gluconate + NADP(+) = D-ribulose 5-phosphate + CO2 + NADPH [RHEA:10116]
